# Phytohormone action > auxin > transport > polar auxin transport

Organism: Populus trichocarpa
Source: MapMan bin assignment (PLAZA 5.0)

Phytohormone action > auxin > transport > polar auxin transport > auxin transporter (PIN) (15):
LOC18096183 LOC18104243 LOC18107295 LOC7459217 LOC7462016 LOC7463049 LOC7464092 LOC7470539 LOC7474822 LOC7475532 LOC7479666 LOC7484052 LOC7486726 LOC7488396 LOC7492445

Phytohormone action > auxin > transport > polar auxin transport > regulatory kinase (PINOID) (1):
LOC7454701

Phytohormone action > auxin > transport > polar auxin transport > regulatory protein (BIG) (1):
LOC18107359

Identifier: 11.2.4.1
Parent bin: Phytohormone action > auxin > transport
Child terms with annotated genes: Phytohormone action > auxin > transport > polar auxin transport > auxin transporter (PIN) (15); Phytohormone action > auxin > transport > polar auxin transport > regulatory kinase (PINOID) (1); Phytohormone action > auxin > transport > polar auxin transport > regulatory protein (BIG) (1)
